One subsystem of Path2Models BMID000000141975, a genome-scale metabolic model of Pseudogulbenkiania sp. (strain NH8B): 11 reactions and 10 genes.
The model assigns no subsystems; reactions are grouped by the KEGG pathway of their KEGG reaction, so a group may be only a fragment of its pathway. Arrows are two-way because the pipeline did not curate directions.

1. alpha-D-Glucose 6-phosphate ketol-isomerase, EC 5.3.1.9
   beta-D-fructofuranose 6-phosphate(2-) <=> alpha-D-glucose 6-phosphate(2-)  (intracellular)
   Genes: NH8B_0119 or NH8B_1229 or NH8B_2333

2. alpha-D-Glucose 1-phosphate 1,6-phosphomutase, EC 5.4.2.10, 5.4.2.2, 5.4.2.5, 5.4.2.6, 5.4.2.8
   alpha-D-glucose 6-phosphate(2-) <=> alpha-D-glucose 1-phosphate(2-)  (intracellular)
   Genes: NH8B_1933

3. UTP:alpha-D-glucose-1-phosphate uridylyltransferase, EC 2.7.7.9
   H(+) + diphosphate(3-) + UDP-D-glucose(2-) <=> H(+) + UTP (3-) + alpha-D-glucose 1-phosphate(2-)  (intracellular)
   Genes: NH8B_0477

4. ATP:alpha-D-glucose 6-phosphotransferase, EC 2.7.1.1, 2.7.1.2
   H(+) + alpha-D-glucose 6-phosphate(2-) + ADP <=> ATP + alpha-D-glucose  (intracellular)
   Genes: NH8B_0117

5. sucrose alpha-glucohydrolase, EC 3.2.1.20, 3.2.1.21, 3.2.1.22, 3.2.1.26, 3.2.1.48
   sucrose + H2O <=> beta-D-fructofuranose + alpha-D-glucose  (intracellular)
   Genes: NH8B_4096

6. maltose glucohydrolase, EC 3.2.1.20
   maltose + H2O <=> 2 alpha-D-glucose  (intracellular)
   Genes: NH8B_4096

7. alpha-D-Glucose 6-phosphate phosphohydrolase, EC 3.1.3.9
   H2O + alpha-D-glucose 6-phosphate(2-) <=> phosphate + alpha-D-glucose  (intracellular)
   Genes: NH8B_0117

8. ATP:D-fructose 6-phosphotransferase, EC 2.7.1.1, 2.7.1.4
   H(+) + ADP + beta-D-fructofuranose 6-phosphate(2-) <=> beta-D-fructofuranose + ATP  (intracellular)
   Genes: NH8B_1232

9. UDP-glucose:NAD+ 6-oxidoreductase, EC 1.1.1.22
   H2O + UDP-D-glucose(2-) + 2 NAD(+) <=> 3 H(+) + 2 NADH(2-) + UDP-alpha-D-glucuronate(3-)  (intracellular)
   Genes: NH8B_3221

10. UDP-glucuronate 4-epimerase, EC 5.1.3.6
   UDP-alpha-D-galacturonate <=> UDP-alpha-D-glucuronate(3-)  (intracellular)
   Genes: NH8B_4033

11. 1,4-alpha-D-Glucan:1,4-alpha-D-glucan 4-alpha-D-glycosyltransferase, EC 2.4.1.25
   maltose <=> D-glucopyranose + linear maltodextrin  (intracellular)
   Genes: NH8B_4096

Genes: NH8B_0119, NH8B_1229, NH8B_2333, NH8B_1933, NH8B_0117, NH8B_0477, NH8B_3221, NH8B_1232, NH8B_4096, NH8B_4033

Subsystem: Starch and sucrose metabolism